Organism: Canis lupus dingo. Proteins placed by automatic annotation (unreviewed entries).

Sub-pathway: 7,8-dihydroneopterin triphosphate from GTP
Step 1 of 1: GTP cyclohydrolase I (EC 3.5.4.16). Genes: GCH1 (A0A8C0R3G8)
  GTP + H2O = 7,8-dihydroneopterin 3'-triphosphate + formate + H(+) [RHEA:17473]

Pathway: 7,8-dihydroneopterin triphosphate biosynthesis (cofactor biosynthesis) in Canis lupus dingo.
